293424.21 (emmamglass/bacterialvaginosis_interactions): Porphyrin and chlorophyll metabolism
Organism: uncultured Gardnerella sp.
10 reactions and 13 genes.
The model file names no subsystems; reactions are grouped by the subsystem or pathway that their identifiers have in BiGG, VMH, KEGG or MetaCyc, so a group may be only a fragment of its pathway.
Gene identifiers with a prefix, such as lrr:N134_08570, appear to be sequence matches in KEGG and can belong to other species.

1. FCLT (rxn30378_c), EC 4.99.1.1
   Protoporphyrin + Fe2+ <=> Heme + 2 H+  (cytosol)
   Genes: lrr:N134_08570

2. Uroporphyrinogen Iii Decarboxylase (rxn27432_c), EC 4.1.1.37
   UroporphyrinogenIII + 4 H+ => CoproporphyrinogenIII + 4 CO2  (cytosol)
   Genes: lor:AYI71_04555 or lec:LGMK_05860

3. RXN-10642 (rxn35415_c), EC 4.1.1.37
   UroporphyrinogenI + 4 H+ => CoproporphyrinogenI + 4 CO2  (cytosol)
   Genes: lor:AYI71_04555 or lec:LGMK_05860

4. adenosylcobyric acid synthase (glutamine-hydrolysing) (rxn03540_c), EC 6.3.5.10
   Adenosyl cobyrinate diamide + 4 H2O + 4 ATP + 4 L-Glutamine <=> Adenosylcobyric acid + 4 ADP + 4 Phosphate + 4 L-Glutamate + 4 H+  (cytosol)
   Genes: mru:mru_1638

5. Bilirubin:oxygen oxidoreductase (rxn01724_c), EC 1.3.3.5
   2 Bilirubin + O2 => 2 Biliverdin + 2 H2O  (cytosol)
   Genes: pue:FV140_01735

6. Anaerobic Cobalt Chelatase (rxn37661_c), EC 4.99.1.3
   Co2+ + Sirohydrochlorin <=> Cobalt-precorrin 2 + 2 H+  (cytosol)
   Genes: lgo:JCM16774_2166 or kal:KALB_1452

7. (S)-4-Amino-5-oxopentanoate 4,5-aminomutase (rxn38136_c), EC 5.4.3.8
   L-Glutamate1-semialdehyde <=> 5-Aminolevulinate  (cytosol)
   Genes: nfa:NFA_14400

8. S-Adenosyl-L-Methionine:Cobalt-Precorrin-5B (C1)-Methyltransferase (rxn07587_c), EC 2.1.1.195
   Cobalt-precorrin 5B + S-Adenosyl-L-methionine <=> Cobalt-precorrin 6 + S-Adenosyl-homocysteine + H+  (cytosol)
   Genes: pth:PTH_0951

9. CobT (rxn38087_c), EC 2.4.2.21
   Dimethylbenzimidazole + Nicotinate ribonucleotide <=> H+ + Niacin + alpha-Ribazole 5'-phosphate  (cytosol)
   Genes: bpl:BURPS1106A_1037

10. alpha-ribazole 5-phosphate phosphatase (rxn03150_c), EC 3.1.3.73
   alpha-Ribazole 5'-phosphate + H2O => alpha-Ribazole + Phosphate  (cytosol)
   Genes: thep:DYI95_010310 or leq:BCB68_03430 or aqg:HRU87_03200

Genes: lrr:N134_08570, lor:AYI71_04555, lec:LGMK_05860, mru:mru_1638, pue:FV140_01735, thep:DYI95_010310, leq:BCB68_03430, aqg:HRU87_03200, lgo:JCM16774_2166, kal:KALB_1452, nfa:NFA_14400, pth:PTH_0951, bpl:BURPS1106A_1037